Phenylacetate degradation in Fictibacillus macauensis ZFHKF-1

Class: Aromatic compound metabolism. Proteins placed by automatic annotation (unreviewed entries).

Member: phenylacetate--CoA ligase (EC 6.2.1.30). Genes: A374_08324 (I8J252)
  2-phenylacetate + ATP + CoA = phenylacetyl-CoA + AMP + diphosphate [RHEA:20956]
